Organism: Desulfobacula phenolica. Proteins placed by automatic annotation (unreviewed entries).

Sub-pathway: L-homocysteine from S-adenosyl-L-homocysteine
Step 1 of 1: adenosylhomocysteinase (EC 3.13.2.1). Genes: ahcY (SAMN04487931_106134, A0A1H2HAG3)
  S-adenosyl-L-homocysteine + H2O = L-homocysteine + adenosine [RHEA:21708]

Pathway: L-homocysteine biosynthesis (amino-acid biosynthesis) in Desulfobacula phenolica.
